FMN biosynthesis in Anaeromyxobacter dehalogenans 2CP-1

Class: Cofactor biosynthesis. Proteins placed by automatic annotation (unreviewed entries).

Sub-pathway: FMN from riboflavin (ATP route)
Step 1 of 1: riboflavin kinase (EC 2.7.1.26); FAD synthase (EC 2.7.7.2). Genes: A2cp1_0655 (B8JCY4)
  riboflavin + ATP = FMN + ADP + H(+) [RHEA:14357]
  FMN + ATP + H(+) = FAD + diphosphate [RHEA:17237]
